Organism: Brachypodium distachyon
Source: MapMan bin assignment (PLAZA 5.0)

Genes assigned to this bin (12):
LOC100832449 LOC100822885 LOC100842047 LOC100830106 LOC100824173 LOC100836402 LOC100838681 LOC100831092 LOC100829274 LOC100821363 Bradi1g44936 LOC100824508

MapMan bin: Protein homeostasis > proteolysis > serine-type peptidase activities > S1-class protease (Deg)
Identifier: 19.4.2.3
Parent bin: Protein homeostasis > proteolysis > serine-type peptidase activities
